A KEGG organism pathway
Organism: Pseudomonas iranensis (Prokaryotes > Bacteria > other Gammaproteobacteria > Pseudomonas)
Projected from a reference pathway through KEGG orthologs, so not all of it need apply to this organism.
Only part of this genome's gene assignments is listed here.

Reactions:
- Chloroacetic acid => Glycolate. Chloroacetic acid + H2O <=> Glycolate + Hydrochloric acid (R05287, EC 3.8.1.2, 3.8.1.3). Catalysed by 2-haloacid dehalogenase: HU724_018930; haloacetate dehalogenase: HU724_015065.

This pathway is Chlorocyclohexane and chlorobenzene degradation - Pseudomonas iranensis.
KEGG pathway pie00361
Class: Metabolism > Xenobiotics biodegradation and metabolism
